Phosphatidylinositol phosphate biosynthesis in Micromonospora zingiberis

Class: Phospholipid metabolism. Proteins placed by automatic annotation (unreviewed entries).

Member. Genes: E0H26_17850 (A0A4R0GH69)
  1,2-di-(9Z-octadecenoyl)-sn-glycero-3-cytidine-5'-diphosphate + 1D-myo-inositol 3-phosphate = 1,2-di-(9Z-octadecenoyl)-sn-glycero-3-phospho-(1D-myo-inositol-3-phosphate) + CMP + H(+) [RHEA:61216]
  a CDP-1,2-diacyl-sn-glycerol + 1D-myo-inositol 3-phosphate = a 1,2-diacyl-sn-glycero-3-phospho-(1D-myo-inositol-3-phosphate) + CMP + H(+) [RHEA:60504]
